Organism: Amaranthus hypochondriacus
Source: AhypochondriacusCyc enzyme list, placed on PMN pathways by enzyme name (computationally predicted pathway/genome database)

Steps:
1. an [HPr protein]-Nπ-phospho-L-histidine [in] + D-mannopyranose [out] => D-mannopyranose 6-phosphate [in] + an [HPr]-L-histidine [in] (EC 2.7.1.191; location: inner membrane (sensu Gram-negative Bacteria))
   no enzyme is linked to this step in the database
2. D-mannopyranose 6-phosphate <=> β-D-fructofuranose 6-phosphate (EC 5.3.1.8)
   enzyme: mannose-6-phosphate isomerase, encoded by AH022875, AH016528

Genes (2): AH022875, AH016528

Pathway name: D-mannose degradation

Identifier: MANNCAT-PWY
Pathway class: D-Mannose-Degradation
Linked pathways: β-D-fructofuranose 6-phosphate -> glycolysis II (from fructose 6-phosphate)
Evidence in the reference record: experimental

Summary (from the reference record of this pathway):
Note: The existence of this pathway has been computationally predicted in more than one plant species. The set of predicted target species can be identified by clicking on the computer icon in the upper right corner of the pathway page and reading the CURATOR11 references. Preliminary reviews by PMN curators, based on various criteria, indicate that the pathway might be relevant in the predicted target species. Nevertheless, experimental evidence to support the existence of this pathway in these species was not found through a literature scan. General Information: There is no convincing evidence for the occurence of free mannose in plants other than during the breakdown of reserve mannans of seeds and the storage mannans of certain vegetative organs. Release of free mannose from storage polymers requires the cooperative activity of α-glycosidases, β-mannanases and β-mannosidases (for review, see ). Nevertheless, D-mannose is a common constituent of carbohydrates and glycoproteins in the cell wall. Following a study of two hexokinases (HKs) in spinach (hexokinases I and II), which were shown to have very low apparent Km values for mannose and high mannokinase activity, it was postulated that those enzymes might contribute to an apparent lack of free mannose in green leaves. In general, mannose is transported into the cell and phosphorylated by HK with an efficiency comparable to glucose. However, the metabolism of α-D-mannose 6-phosphate by either hexose phosphate isomerase (as depicted in this pathway; EC 5.3.1.8) or hexose-6-phosphate dehydrogenase is inefficient (for review, see [PMID 7827498]).
